L-methionine biosynthesis via de novo pathway in Rikenella microfusus

Class: Amino-acid biosynthesis. Proteins placed by automatic annotation (unreviewed entries).

Sub-pathway: L-homoserine from L-aspartate
Step 1 of 3: aspartate kinase (EC 2.7.2.4). Genes: lysC (NCTC11190_02212, A0A379MTL7)
  L-aspartate + ATP = 4-phospho-L-aspartate + ADP [RHEA:23776]
Step 1 of 3: aspartate kinase (EC 2.7.2.4); homoserine dehydrogenase (EC 1.1.1.3). Genes: thrA (NCTC11190_00228, A0A379MNB4)
  L-aspartate + ATP = 4-phospho-L-aspartate + ADP [RHEA:23776]
  L-homoserine + NAD(+) = L-aspartate 4-semialdehyde + NADH + H(+) [RHEA:15757]
  L-homoserine + NADP(+) = L-aspartate 4-semialdehyde + NADPH + H(+) [RHEA:15761]
Step 2 of 3: aspartate-semialdehyde dehydrogenase (EC 1.2.1.11). Genes: asd2 (NCTC11190_00260, A0A379MNE2)
  L-aspartate 4-semialdehyde + phosphate + NADP(+) = 4-phospho-L-aspartate + NADPH + H(+) [RHEA:24284]

Sub-pathway: L-methionine from L-homocysteine (MetH route)
Step 1 of 1: methionine synthase (EC 2.1.1.13). Genes: metH (NCTC11190_02127, A0A379MVI6)
  (6S)-5-methyl-5,6,7,8-tetrahydrofolate + L-homocysteine = (6S)-5,6,7,8-tetrahydrofolate + L-methionine [RHEA:11172]

Sub-pathway: O-acetyl-L-homoserine from L-homoserine
Step 1 of 1: homoserine O-acetyltransferase (EC 2.3.1.31). Genes: metX (NCTC11190_00901, A0A379MPW1)
  L-homoserine + acetyl-CoA = O-acetyl-L-homoserine + CoA [RHEA:13701]
